A KEGG organism pathway
Organism: Streptomyces cavourensis (Prokaryotes > Bacteria > Actinomycetota > Streptomyces)
The steps and any description are KEGG's general ones. This genome's genes are matched to them by orthology.

Reaction sequence 1 (genes listed for only part of it)
1. Pyruvate => (R)-2-Methylmalate. Reaction R07399. No gene is listed for this step.
2. (R)-2-Methylmalate <=> 2-Methylmaleate. (R)-2-Methylmalate <=> 2-Methylmaleate + H2O (R03896, EC 4.2.1.35). Catalysed by 3-isopropylmalate/(R)-2-methylmalate dehydratase large subunit: leuC (CVT27_25250); 3-isopropylmalate/(R)-2-methylmalate dehydratase small subunit: leuD (CVT27_25255).
3. 2-Methylmaleate <=> D-erythro-3-Methylmalate. 2-Methylmaleate + H2O <=> D-erythro-3-Methylmalate (R03898, EC 4.2.1.35). Catalysed by 3-isopropylmalate/(R)-2-methylmalate dehydratase large subunit: leuC; 3-isopropylmalate/(R)-2-methylmalate dehydratase small subunit: leuD.
4. D-erythro-3-Methylmalate <=> 2-Oxobutanoate. 2-Oxobutanoate + CO2 + NADH + H+ <=> D-erythro-3-Methylmalate + NAD+ (R00994, EC 1.1.1.85). Catalysed by 3-isopropylmalate dehydrogenase: CVT27_24950.

Further reactions
- Pyruvate => (S)-2-Acetolactate. (S)-2-Acetolactate + CO2 <=> 2 Pyruvate (R00226, EC 2.2.1.6). Catalysed by acetolactate synthase I/II/III large subunit: CVT27_10350, CVT27_24870; acetolactate synthase I/III small subunit: CVT27_24875.
- L-threo-3-Methylaspartate <=> L-Glutamate (R00262, EC 5.4.99.1). Catalysed by methylaspartate mutase sigma subunit: CVT27_19870; methylaspartate mutase epsilon subunit: CVT27_19875.
- Itaconate <=> Itaconyl-CoA. ATP + Itaconate + CoA <=> ADP + Orthophosphate + Itaconyl-CoA (R02404, EC 6.2.1.5). Catalysed by succinyl-CoA synthetase alpha subunit: CVT27_21300; succinyl-CoA synthetase beta subunit: CVT27_21295.
- Itaconyl-CoA <=> Itaconate. Succinyl-CoA + Itaconate <=> Succinate + Itaconyl-CoA (R02407, EC 2.8.3.-). Catalysed by itaconate CoA-transferase: CVT27_05195.
- (S)-2-Methylmalate <=> (3S)-Citramalyl-CoA. Succinyl-CoA + (S)-2-Methylmalate <=> Succinate + (3S)-Citramalyl-CoA (R03154, EC 2.8.3.22). Catalysed by itaconate CoA-transferase: CVT27_05195.

Compounds on the reference map, across all species
Pyruvate; Acetyl-CoA; L-Glutamate; 2-Oxoglutarate; Acetate; Glyoxylate; Propanoyl-CoA; 2-Oxobutanoate; cis-Aconitate; Itaconate; Itaconyl-CoA; 4-Methylene-L-glutamate; (R)-Acetoin; (3S)-Citramalyl-CoA; 4-Methylene-L-glutamine; Mesaconate; 2-Methylmaleate; trans-Aconitate; (R)-2-Methylmalate; (S)-2-Methylmalate; 2-Hydroxyglutarate; Propanoyl phosphate; L-threo-3-Methylaspartate; (S)-2-Acetolactate; L-erythro-3-Methylmalyl-CoA; 2-Methylfumaryl-CoA; L-threo-3-Methylmalate; Methyloxaloacetate; D-threo-3-Methylmalate; D-erythro-3-Methylmalate; Parapyruvate; 4-Hydroxy-4-methylglutamate; 4-Methylene-2-oxoglutarate; 4-Methyl-L-glutamate; 2-Hydroxyparaconate

The pathway described above: C5-Branched dibasic acid metabolism - Streptomyces cavourensis
KEGG pathway scav00660
Class: Metabolism > Carbohydrate metabolism

Related pathways
- Glycolysis / Gluconeogenesis; Citrate cycle (TCA cycle); Alanine, aspartate and glutamate metabolism; Valine, leucine and isoleucine biosynthesis; Pyruvate metabolism; Propanoate metabolism; Nicotinate and nicotinamide metabolism
